Organism: Citrus clementina
Source: MapMan bin assignment (PLAZA 5.0)

Complex (6):
- LOC18041202 (photosystem I chlorophyll a/b-binding protein 5, chloroplastic)
- LOC18041475 (chlorophyll a-b binding protein 8, chloroplastic)
- LOC18043590 (chlorophyll a-b binding protein, chloroplastic)
- LOC18044863 (chlorophyll a-b binding protein 6, chloroplastic)
- LOC18045785 (chlorophyll a-b binding protein P4, chloroplastic)
- LOC18055368 (photosystem I chlorophyll a/b-binding protein 6, chloroplastic)

Complex (10):
- LOC18052292 (photosystem I reaction center subunit XI, chloroplastic)
- LOC18031419 (photosystem I reaction center subunit II, chloroplastic)
- LOC18041631 (photosystem I reaction center subunit N, chloroplastic)
- LOC18052598 (photosystem I reaction center subunit psaK, chloroplastic)
- LOC18049269 (photosystem I reaction center subunit IV A, chloroplastic)
- LOC18037749 (photosystem I reaction center subunit VI-2, chloroplastic)
- LOC18046879 (photosystem I reaction center subunit II, chloroplastic)
- LOC18035077 (photosystem I subunit O)
- LOC18055495 (photosystem I reaction center subunit V, chloroplastic)
- LOC18051897 (photosystem I reaction center subunit III, chloroplastic)

Assembly and maintenance (6):
LOC18040412, LOC18040979, LOC18050980, LOC18051323, LOC18052490, LOC18055773

MapMan bin: Photosynthesis > photophosphorylation > photosystem I
Identifier: 1.1.4
Parent bin: Photosynthesis > photophosphorylation
Child terms with annotated genes: Photosynthesis > photophosphorylation > photosystem I > LHC-I complex (6); Photosynthesis > photophosphorylation > photosystem I > PS-I complex (10); Photosynthesis > photophosphorylation > photosystem I > assembly and maintenance (6)
